Clusters of the STRING functional association network
Organism: Capsicum annuum
Each line gives the genes, then the name.

T459_33716, T459_30508, T459_16613, T459_10537, T459_04099 -> Signal recognition particle, SRP54 subunit, eukaryotic, and Signal recognition particle subunit SRP68
T459_06399, T459_16476, T459_32888, T459_32886, T459_32885, T459_29428, T459_29429, T459_20836, T459_16282, T459_14299, T459_00148, T459_00147, upa7a -> Glycosyl hydrolase family 9, and Expansin
T459_06399, T459_16476, T459_32888, T459_00148, T459_00147, upa7a -> Mixed, incl. Carbohydrate binding domain CBM49, and Expansin
T459_00406, T459_08151, T459_16377, T459_27105, T459_25316, T459_26450, T459_23748, T459_15707, T459_16366, T459_08690, T459_04295 -> Mostly uncharacterized, incl. Carbohydrate binding domain CBM49, and 14-3-3 homologues
T459_00406, T459_08151, T459_16377, T459_25316, T459_23748, T459_04295 -> Mixed, incl. Carbohydrate binding domain CBM49, and 14-3-3 homologues
T459_08327, T459_34848, T459_20376, T459_33191, T459_35490, T459_24949, T459_25930, T459_23933, T459_19696, T459_20660, T459_20661, T459_20643, T459_17630, T459_18446, T459_13378, T459_08281, T459_08277, T459_08318, T459_08329, T459_08317, T459_09022, T459_09971, T459_10755, T459_10818, T459_04212, T459_04862, T459_02011, T459_02013, T459_02012, T459_02486, T459_02487 -> Glycosyl hydrolase family 1, and Xyloglucan endotransglucosylase/hydrolase
T459_08327, T459_34848, T459_35490, T459_19696, T459_20661, T459_17630, T459_08281, T459_08277, T459_08318, T459_08329, T459_08317, T459_09022, T459_10755, T459_04212, T459_02011, T459_02013, T459_02012, T459_02486, T459_02487 -> Glycosyl hydrolase family 1, and Xyloglucan endotransglucosylase/hydrolase
T459_35490, T459_20661, T459_08318, T459_08329, T459_08317, T459_10755, T459_04212, T459_02011, T459_02013, T459_02012, T459_02487 -> Galactolipid galactosyltransferase activity, and Glycosyl hydrolases family 1, N-terminal conserved site
T459_20661, T459_10755, T459_04212, T459_02011, T459_02012 -> Galactolipid galactosyltransferase activity, and Glycosyl hydrolase family 1
T459_20376, T459_33191, T459_23933, T459_20660, T459_20643, T459_18446, T459_13378, T459_09971, T459_10818, T459_04862 -> Mixed, incl. Scopolin beta-glucosidase activity, and Glycosyl hydrolases family 35
T459_33191, T459_20660, T459_20643, T459_13378, T459_09971 -> Mixed, incl. Glycosyl hydrolases family 35, and Cellulose synthase
T459_21459, T459_21571, T459_30786, T459_16607, T459_08792, T459_12836, T459_27708, T459_06655, T459_05352, T459_13164, T459_12981, T459_14740, T459_15807, T459_18889, T459_17350, T459_19279, T459_32466, T459_32414, T459_32116, T459_29858, T459_31211, T459_27891, T459_28270, T459_28771, T459_24196, T459_22304, T459_19263, T459_19351, T459_20401, T459_15698, T459_16544, T459_16694, T459_17365, T459_17364, T459_17363, T459_17466, T459_18471, T459_13834, T459_13986, T459_14150, T459_11301, T459_07443, T459_07786, T459_07788, T459_08203, T459_10873, T459_05452, T459_02160, T459_02608, T459_03434, T459_03902 -> Mixed, incl. Peptidyl-serine modification, and RNA polymerase II CTD heptapeptide repeat kinase activity
T459_21571, T459_30786, T459_16607, T459_08792, T459_12836, T459_27708, T459_05352, T459_15807, T459_32414, T459_32116, T459_29858, T459_31211, T459_27891, T459_28270, T459_28771, T459_24196, T459_22304, T459_19351, T459_20401, T459_15698, T459_16544, T459_17365, T459_17364, T459_17363, T459_17466, T459_18471, T459_13834, T459_14150, T459_11301, T459_07443, T459_07786, T459_07788, T459_10873, T459_05452, T459_02160, T459_02608, T459_03434, T459_03902 -> Mixed, incl. RNA polymerase II CTD heptapeptide repeat kinase activity, and Peptidyl-serine modification
T459_21571, T459_16607, T459_27708, T459_05352, T459_15807, T459_32414, T459_32116, T459_31211, T459_27891, T459_28270, T459_28771, T459_24196, T459_22304, T459_19351, T459_20401, T459_15698, T459_16544, T459_17365, T459_17364, T459_17363, T459_17466, T459_18471, T459_13834, T459_14150, T459_11301, T459_07786, T459_07788, T459_10873, T459_02160, T459_03434, T459_03902 -> Mixed, incl. RNA polymerase II CTD heptapeptide repeat kinase activity, and HCNGP-like protein
T459_15807, T459_27891, T459_28771, T459_19351, T459_20401, T459_15698, T459_17365, T459_17363, T459_17466, T459_18471, T459_13834, T459_07786 -> Mixed, incl. Phosphoenolpyruvate carboxykinase (ATP) activity, and Peptidyl-serine modification
T459_27891, T459_28771, T459_20401, T459_17363, T459_17466, T459_13834, T459_07786 -> Mixed, incl. Phosphoenolpyruvate carboxykinase (ATP) activity, and BURP domain-containing protein
T459_15807, T459_19351, T459_15698, T459_17365, T459_18471 -> Mixed, incl. Auxin binding, and Reciprocal meiotic recombination
T459_16607, T459_27708, T459_05352, T459_32414, T459_32116, T459_31211, T459_28270, T459_24196, T459_22304, T459_16544, T459_02160, T459_03434, T459_03902 -> Mixed, incl. HCNGP-like protein, and Cyclin/Cyclin-like subunit Ssn8
T459_27708, T459_05352, T459_32414, T459_31211, T459_28270, T459_22304, T459_16544, T459_03902 -> Mixed, incl. HCNGP-like protein, and Cyclin/Cyclin-like subunit Ssn8
T459_30786, T459_12836, T459_07443, T459_05452, T459_02608 -> Mixed, incl. HNH nuclease, and Zinc finger, TRAF-type
T459_06655, T459_13164, T459_12981, T459_14740, T459_18889, T459_17350, T459_19279, T459_32466, T459_19263, T459_16694, T459_13986, T459_08203 -> Mixed, incl. LEAF RUST 10 DISEASE-RESISTANCE LOCUS RECEPTOR-LIKE PROTEIN KINASE-like 1.1/1.2/1.3/1.4/1.5, and NDRG
T459_06655, T459_14740, T459_18889, T459_17350, T459_32466, T459_19263, T459_13986 -> Mixed, incl. LEAF RUST 10 DISEASE-RESISTANCE LOCUS RECEPTOR-LIKE PROTEIN KINASE-like 1.1/1.2/1.3/1.4/1.5, and Glycogen synthase kinase 3, catalytic domain
T459_35488, T459_05048, T459_06509, T459_00318, T459_19425, T459_34113, T459_33390, T459_28669, T459_25048, T459_25049, T459_25203, T459_26345, T459_23421, T459_23460, T459_21407, T459_19424, T459_19395, T459_19396, T459_16526, T459_16527, T459_16782, T459_18162, T459_14678, T459_14679, T459_14820, T459_11575, T459_11707, T459_07775, T459_08220, T459_08878, T459_08967, T459_09153, T459_09890, T459_00320, T459_01198, T459_01182, T459_02275, T459_02476, T459_03741, T459_03740 -> Eukaryotic translation elongation factor 1 complex, and Protein methylation
T459_05048, T459_06509, T459_00318, T459_19425, T459_34113, T459_33390, T459_28669, T459_25048, T459_25049, T459_25203, T459_23421, T459_23460, T459_21407, T459_19424, T459_19395, T459_19396, T459_16782, T459_18162, T459_14678, T459_14679, T459_14820, T459_11575, T459_07775, T459_08220, T459_08878, T459_08967, T459_09153, T459_09890, T459_00320, T459_01198, T459_01182, T459_02275, T459_02476, T459_03741 -> Eukaryotic translation elongation factor 1 complex, and Protein methylation
T459_22735, T459_28763, T459_30980, T459_26583, T459_34058, T459_07804, T459_13426, T459_01478, T459_14424, T459_16154, T459_17172, T459_18161, T459_18073, T459_01611, T459_18443, T459_32660, T459_29630, T459_30999, T459_27320, T459_27408, T459_27765, T459_25561, T459_25799, T459_22353, T459_22861, T459_22147, T459_18723, T459_19414, T459_20799, T459_16092, T459_16093, T459_16695, T459_16593, T459_18130, T459_18148, T459_14724, T459_12445, T459_13363, T459_13365, T459_13364, T459_13445, T459_07521, T459_10999, T459_04083, T459_05433, T459_05572, T459_02613, T459_09426 -> Mixed, incl. Glyoxal oxidase N-terminus, and Endoribonuclease complex
T459_22735, T459_26583, T459_34058, T459_13426, T459_01478, T459_17172, T459_18161, T459_18073, T459_01611, T459_18443, T459_29630, T459_30999, T459_22861, T459_22147, T459_18723, T459_20799, T459_16695, T459_16593, T459_18148, T459_12445, T459_07521 -> Endoribonuclease complex, and tRNA 5-leader removal
T459_22735, T459_13426, T459_17172, T459_18073, T459_01611, T459_18443, T459_29630, T459_30999, T459_20799, T459_16695, T459_16593, T459_12445 -> tRNA 5-leader removal, and Ribonuclease MRP complex
T459_22735, T459_29630, T459_20799, T459_16695, T459_16593 -> Ribonuclease MRP complex
T459_05048, T459_00318, T459_34113, T459_28669, T459_25048, T459_23421, T459_23460, T459_21407, T459_19424, T459_19395, T459_19396, T459_16782, T459_18162, T459_14678, T459_14679, T459_14820, T459_11575, T459_07775, T459_08220, T459_08878, T459_09153, T459_09890, T459_00320, T459_01198, T459_01182, T459_02275, T459_02476, T459_03741 -> Eukaryotic translation elongation factor 1 complex, and Protein methylation
T459_05048, T459_00318, T459_34113, T459_28669, T459_25048, T459_23421, T459_23460, T459_21407, T459_19395, T459_19396, T459_16782, T459_18162, T459_14678, T459_14679, T459_11575, T459_08878, T459_09153, T459_09890, T459_00320, T459_01198, T459_02275, T459_02476, T459_03741 -> Translation elongation factor eEF-1beta-like superfamily, and Protein methylation
T459_26583, T459_34058, T459_01478, T459_18161, T459_22861, T459_18148 -> tRNA-intron endonuclease complex, and PUA-like superfamily
T459_28763, T459_30980, T459_07804, T459_14424, T459_16154, T459_32660, T459_27320, T459_27408, T459_27765, T459_25561, T459_25799, T459_22353, T459_16092, T459_16093, T459_18130, T459_13363, T459_13365, T459_13364, T459_13445, T459_10999, T459_04083, T459_05433, T459_05572, T459_02613 -> Mixed, incl. Glyoxal oxidase N-terminus, and ASCH domain
T459_28763, T459_07804, T459_32660, T459_27320, T459_27765, T459_25799, T459_18130, T459_13364, T459_13445, T459_04083, T459_05433, T459_05572 -> Mixed, incl. Cell-cell adhesion, and ASCH domain
T459_07804, T459_27320, T459_13364, T459_13445, T459_05433 -> Mixed, incl. ASCH domain, and Peptidase M10A
T459_05048, T459_34113, T459_28669, T459_25048, T459_23421, T459_23460, T459_21407, T459_19395, T459_16782, T459_18162, T459_14678, T459_14679, T459_11575, T459_01198, T459_02275, T459_02476, T459_03741 -> Mixed, incl. Translation elongation factor EF1B, beta/delta subunit, guanine nucleotide exchange domain, and Elongation factor 1-gamma, plant
T459_30980, T459_14424, T459_16154, T459_27408, T459_25561, T459_22353, T459_16092, T459_16093, T459_13363, T459_13365, T459_10999, T459_02613 -> Mixed, incl. Galactose oxidase-like, Early set domain, and Growth factor receptor cysteine-rich domain superfamily
T459_30980, T459_16154, T459_16092, T459_13363, T459_10999 -> Galactose oxidase-like, Early set domain, and Zinc-ribbon
T459_05048, T459_34113, T459_28669, T459_25048, T459_23421, T459_23460, T459_21407, T459_18162, T459_14678, T459_02476, T459_03741 -> Mixed, incl. Translation elongation factor EF1B, beta/delta subunit, guanine nucleotide exchange domain, and Elongation factor 1-gamma, plant
OPB, T459_33096, T459_02298, T459_17540, T459_17604, T459_07107, T459_04406, T459_09163, T459_07864, T459_34875, T459_34844, T459_33015, T459_33014, T459_32129, T459_31524, T459_27064, T459_25515, T459_25849, T459_23288, T459_23287, T459_23379, T459_23673, T459_24075, T459_24074, T459_24334, T459_22062, T459_18788, T459_18815, T459_19265, T459_19266, T459_19500, T459_20088, T459_16053, T459_16363, T459_18311, T459_13635, T459_13636, T459_14581, T459_14549, T459_07338, T459_07865, T459_07866, T459_08359, T459_09182, T459_09358, T459_09359, T459_09357, T459_09702, T459_05697, T459_05967, T459_06525, T459_06522, T459_06520, T459_06523, T459_06524, T459_06521, T459_06719, T459_00020, T459_02115, T459_03208 -> Mixed, incl. Peptidase M3A/M3B, and Peptidase S9, prolyl oligopeptidase, catalytic domain
T459_33096, T459_02298, T459_07107, T459_09163, T459_34875, T459_33015, T459_33014, T459_31524, T459_25515, T459_23287, T459_23379, T459_23673, T459_24334, T459_18788, T459_18815, T459_20088, T459_16053, T459_16363, T459_18311, T459_13635, T459_13636, T459_14549, T459_07338, T459_09182, T459_09702, T459_05697, T459_06525, T459_06522, T459_06520, T459_06523, T459_06524, T459_06521, T459_00020, T459_03208 -> Mixed, incl. Peptidase M3A/M3B, and Proton-transporting ATP synthase complex assembly
